Organism: Lysinibacillus sphaericus. Proteins placed by automatic annotation (unreviewed entries).

Member. Genes: hypF (FC756_14200, A0A4V5TMQ1)
  C-terminal L-cysteinyl-[HypE protein] + carbamoyl phosphate + ATP + H2O = C-terminal S-carboxamide-L-cysteinyl-[HypE protein] + AMP + phosphate + diphosphate + H(+) [RHEA:55636]

Pathway: [NiFe] hydrogenase maturation (protein modification) in Lysinibacillus sphaericus.
